A KEGG organism pathway
Organism: Paenimyroides aestuarii (Prokaryotes > Bacteria > Bacteroidota > Paenimyroides)
Projected from a reference pathway through KEGG orthologs, so not all of it need apply to this organism.

Reaction sequence 1 (genes listed for only part of it)
Step 1: Formaldehyde => Glycerone. Reaction R01440. No gene is listed for this step.
Step 2: Glycerone => Glycerone phosphate. Reaction R01011. No gene is listed for this step.
Step 3: Glycerone phosphate <=> D-Fructose 1,6-bisphosphate. D-Fructose 1,6-bisphosphate <=> Glycerone phosphate + D-Glyceraldehyde 3-phosphate (R01068, EC 4.1.2.13). Catalysed by fructose-bisphosphate aldolase, class II: fbaA (NPX36_09720).
Step 4: D-Fructose 1,6-bisphosphate => D-Fructose 6-phosphate. D-Fructose 1,6-bisphosphate + H2O <=> D-Fructose 6-phosphate + Orthophosphate (R00762, EC 3.1.3.11). Catalysed by fructose-1,6-bisphosphatase I: fbp (NPX36_03960).

Further reactions
  Glycine => L-Serine. 5,10-Methylenetetrahydrofolate + Glycine + H2O <=> Tetrahydrofolate + L-Serine (R00945, EC 2.1.2.1). Catalysed by glycine hydroxymethyltransferase: NPX36_13705.
  2-Phospho-D-glycerate <=> Phosphoenolpyruvate. 2-Phospho-D-glycerate <=> Phosphoenolpyruvate + H2O (R00658, EC 4.2.1.11). Catalysed by enolase 1/2/3: eno (NPX36_08145).
  Acetate <=> Acetyl-CoA. ATP + Acetate + CoA <=> AMP + Diphosphate + Acetyl-CoA (R00235, EC 6.2.1.1). Catalysed by acetyl-CoA synthetase: acs (NPX36_11475).
  D-Fructose 6-phosphate => D-Fructose 1,6-bisphosphate. ATP + D-Fructose 6-phosphate <=> ADP + D-Fructose 1,6-bisphosphate (R00756, EC 2.7.1.11). Catalysed by 6-phosphofructokinase 1: pfkA (NPX36_11885).
  3-Phosphonooxypyruvate => O-Phospho-L-serine. O-Phospho-L-serine + 2-Oxoglutarate <=> 3-Phosphonooxypyruvate + L-Glutamate (R04173, EC 2.6.1.52). Catalysed by phosphoserine aminotransferase: serC (NPX36_12595).
  L-Serine => 5,10-Methylenetetrahydromethanopterin. L-Serine + 5,6,7,8-Tetrahydromethanopterin <=> 5,10-Methylenetetrahydromethanopterin + Glycine + H2O (R09099, EC 2.1.2.1). Catalysed by glycine hydroxymethyltransferase: NPX36_13705.
  2-Phospho-D-glycerate <=> 3-Phospho-D-glycerate (R01518, EC 5.4.2.12). Catalysed by 2,3-bisphosphoglycerate-independent phosphoglycerate mutase: gpmI (NPX36_14220).

Name of this pathway: Methane metabolism - Paenimyroides aestuarii
KEGG pathway paae00680
Class: Metabolism > Energy metabolism
